A KEGG organism pathway
Organism: Bacillus arachidis (Prokaryotes > Bacteria > Bacilli > Bacillus)
The steps and any description are KEGG's general ones. This genome's genes are matched to them by orthology.
Only part of this genome's gene assignments is listed here.

Reaction sequence 1 (genes listed for only part of it):
1. CO2 + D-Ribulose 1,5-bisphosphate => 3-Phospho-D-glycerate. Reaction R00024.
2. 3-Phospho-D-glycerate => 3-Phospho-D-glyceroyl phosphate. ATP + 3-Phospho-D-glycerate <=> ADP + 3-Phospho-D-glyceroyl phosphate (R01512, EC 2.7.2.3). Catalysed by phosphoglycerate kinase: QRY57_25090.
3. 3-Phospho-D-glyceroyl phosphate => D-Glyceraldehyde 3-phosphate. D-Glyceraldehyde 3-phosphate + Orthophosphate + NAD+ <=> 3-Phospho-D-glyceroyl phosphate + NADH + H+ (R01061, EC 1.2.1.12, 1.2.1.59). Catalysed by glyceraldehyde 3-phosphate dehydrogenase (phosphorylating): gap (QRY57_25095); glyceraldehyde-3-phosphate dehydrogenase (NAD(P)+) (phosphorylating): QRY57_22530. Alternatively: D-Glyceraldehyde 3-phosphate + Orthophosphate + NADP+ <=> 3-Phospho-D-glyceroyl phosphate + NADPH + H+ (R01063, EC 1.2.1.59). Catalysed by glyceraldehyde-3-phosphate dehydrogenase (NAD(P)+) (phosphorylating): QRY57_22530.
4. D-Glyceraldehyde 3-phosphate <=> Glycerone phosphate (R01015, EC 5.3.1.1). Catalysed by triosephosphate isomerase (TIM): tpiA (QRY57_25085).
5. D-Glyceraldehyde 3-phosphate + Glycerone phosphate => D-Fructose 1,6-bisphosphate. D-Fructose 1,6-bisphosphate <=> Glycerone phosphate + D-Glyceraldehyde 3-phosphate (R01068, EC 4.1.2.13). Catalysed by fructose-bisphosphate aldolase, class II: QRY57_26210.
6. D-Fructose 1,6-bisphosphate => D-Fructose 6-phosphate. D-Fructose 1,6-bisphosphate + H2O <=> D-Fructose 6-phosphate + Orthophosphate (R00762, EC 3.1.3.11). Catalysed by fructose-1,6-bisphosphatase II: glpX (QRY57_24490), glpX (QRY57_26200).
7. D-Fructose 6-phosphate + D-Glyceraldehyde 3-phosphate <=> D-Erythrose 4-phosphate + D-Xylulose 5-phosphate (R01067, EC 2.2.1.1). Catalysed by transketolase: tkt (QRY57_18175).
8. D-Erythrose 4-phosphate + Glycerone phosphate => Sedoheptulose 1,7-bisphosphate. Sedoheptulose 1,7-bisphosphate <=> Glycerone phosphate + D-Erythrose 4-phosphate (R01829, EC 4.1.2.13). Catalysed by fructose-bisphosphate aldolase, class II: QRY57_26210.
9. From the product of step 7: D-Erythrose 4-phosphate + D-Fructose 6-phosphate => Sedoheptulose 7-phosphate + D-Glyceraldehyde 3-phosphate. Sedoheptulose 7-phosphate + D-Glyceraldehyde 3-phosphate <=> D-Erythrose 4-phosphate + D-Fructose 6-phosphate (R08575, EC 2.2.1.2). Catalysed by transaldolase: fsa (QRY57_05145).
10. From the product of step 8: Sedoheptulose 1,7-bisphosphate => Sedoheptulose 7-phosphate. Reaction R01845.
11. Sedoheptulose 7-phosphate + D-Glyceraldehyde 3-phosphate <=> D-Ribose 5-phosphate + D-Xylulose 5-phosphate (R01641, EC 2.2.1.1). Catalysed by transketolase: tkt.
12. D-Ribose 5-phosphate <=> D-Ribulose 5-phosphate (R01056, EC 5.3.1.6). Catalysed by ribose 5-phosphate isomerase A: rpiA (QRY57_14195); ribose 5-phosphate isomerase B: rpiB (QRY57_26120).
13. From the product of step 11: D-Xylulose 5-phosphate => D-Ribulose 5-phosphate. D-Ribulose 5-phosphate <=> D-Xylulose 5-phosphate (R01529, EC 5.1.3.1). Catalysed by ribulose-phosphate 3-epimerase: rpe (QRY57_19075).
14. D-Ribulose 5-phosphate => D-Ribulose 1,5-bisphosphate. Reaction R01523.

Further reactions:
Oxaloacetate => (S)-Malate. (S)-Malate + NAD+ <=> Oxaloacetate + NADH + H+ (R00342, EC 1.1.1.37). Catalysed by malate dehydrogenase: mdh (QRY57_22580).
Oxaloacetate => Phosphoenolpyruvate. ATP + Oxaloacetate <=> ADP + Phosphoenolpyruvate + CO2 (R00341, EC 4.1.1.49). Catalysed by phosphoenolpyruvate carboxykinase (ATP): pckA (QRY57_23485).

This pathway is Carbon fixation in photosynthetic organisms - Bacillus arachidis.
KEGG pathway bard00710
Class: Metabolism > Energy metabolism
